Organism: Chenopodium quinoa
Source: MapMan bin assignment (MapMan store resource 546)

Deadenylase component (6):
aur62015313-ra, aur62027751-ra, aur62027752-ra, aur62032751-ra, aur62038517-ra, aur62038518-ra

Deadenylase component CAF1 (3):
aur62001534-ra, aur62006265-ra, aur62020248-ra

Scaffold component NOT1 (2):
aur62004150-ra aur62013711-ra

Component NOT2 (4):
aur62017826-ra, aur62003514-ra, aur62006142-ra, aur62019347-ra

Component NOT3/5 (2):
aur62032669-ra, aur62035298-ra

E3 ubiquitin ligase component NOT4 (5):
aur62006487-ra aur62006488-ra aur62025045-ra aur62025044-ra aur62006483-ra

MapMan bin: RNA processing > RNA homeostasis > mRNA deadenylation-dependent decay > mRNA deadenylation > CCR4-NOT complex
Identifier: 16.4.3.1.2
Parent bin: RNA processing > RNA homeostasis > mRNA deadenylation-dependent decay > mRNA deadenylation
Child terms with annotated genes: RNA processing > RNA homeostasis > mRNA deadenylation-dependent decay > mRNA deadenylation > CCR4-NOT complex > deadenylase component CCR4 (6); RNA processing > RNA homeostasis > mRNA deadenylation-dependent decay > mRNA deadenylation > CCR4-NOT complex > deadenylase component CAF1 (3); RNA processing > RNA homeostasis > mRNA deadenylation-dependent decay > mRNA deadenylation > CCR4-NOT complex > scaffold component NOT1 (2); RNA processing > RNA homeostasis > mRNA deadenylation-dependent decay > mRNA deadenylation > CCR4-NOT complex > component NOT2 (4); RNA processing > RNA homeostasis > mRNA deadenylation-dependent decay > mRNA deadenylation > CCR4-NOT complex > component NOT3/5 (2); RNA processing > RNA homeostasis > mRNA deadenylation-dependent decay > mRNA deadenylation > CCR4-NOT complex > E3 ubiquitin ligase component NOT4 (5)
